O-Antigen nucleotide sugar biosynthesis - Clavibacter zhangzhiyongii
KEGG pathway czh00541
Organism: Clavibacter zhangzhiyongii (Prokaryotes > Bacteria > Actinomycetota > Clavibacter)
Genes are placed on KEGG's reference pathway by orthology. The organism may not use every step.
Class: Metabolism > Glycan biosynthesis and metabolism

## dTDP-L-Rha biosynthesis, Glc-1P => dTDP-L-Rha (module M00793, complete in this genome)
1. D-Glucose 1-phosphate => dTDP-glucose. dTTP + D-Glucose 1-phosphate <=> Diphosphate + dTDP-glucose (R02328, EC 2.7.7.24). Catalysed by glucose-1-phosphate thymidylyltransferase: rfbA (H9X71_04690).
2. dTDP-glucose => dTDP-4-oxo-6-deoxy-D-glucose. dTDP-glucose <=> dTDP-4-oxo-6-deoxy-D-glucose + H2O (R06513, EC 4.2.1.46). Catalysed by dTDP-glucose 4,6-dehydratase: rfbB (H9X71_04675).
3. dTDP-4-oxo-6-deoxy-D-glucose <=> dTDP-4-dehydro-beta-L-rhamnose (R06514, EC 5.1.3.13). Catalysed by dTDP-4-dehydrorhamnose 3,5-epimerase: H9X71_04685.
4. dTDP-4-dehydro-beta-L-rhamnose => dTDP-L-rhamnose. dTDP-L-rhamnose + NADP+ <=> dTDP-4-dehydro-beta-L-rhamnose + NADPH + H+ (R02777, EC 1.1.1.133). Catalysed by dTDP-4-dehydrorhamnose reductase: rfbD (H9X71_04670).

## GDP-L-Fuc biosynthesis, GDP-Man => GDP-L-Fuc (module M01016, complete in this genome)
1. GDP-mannose => GDP-4-dehydro-6-deoxy-D-mannose. GDP-mannose <=> GDP-4-dehydro-6-deoxy-D-mannose + H2O (R00888, EC 4.2.1.47). Catalysed by GDPmannose 4,6-dehydratase: gmd (H9X71_07735).
2. GDP-4-dehydro-6-deoxy-D-mannose => GDP-L-fucose. GDP-L-fucose + NADP+ <=> GDP-4-dehydro-6-deoxy-D-mannose + NADPH + H+ (R05692, EC 1.1.1.271). Catalysed by GDP-L-fucose synthase: H9X71_07730.

## Further reactions
- UDP-glucose => UDP-glucuronate. UDP-glucose + H2O + 2 NAD+ <=> UDP-glucuronate + 2 NADH + 2 H+ (R00286, EC 1.1.1.22). Catalysed by UDPglucose 6-dehydrogenase: H9X71_06800.
- D-Mannose 1-phosphate <=> GDP-mannose. GTP + D-Mannose 1-phosphate <=> Diphosphate + GDP-mannose (R00885, EC 2.7.7.13). Catalysed by mannose-1-phosphate guanylyltransferase: H9X71_04495.
- D-Glucose 1-phosphate <=> UDP-glucose. UTP + D-Glucose 1-phosphate <=> Diphosphate + UDP-glucose (R00289, EC 2.7.7.9). Catalysed by UTP--glucose-1-phosphate uridylyltransferase: galU (H9X71_12190).
- N-Acetyl-alpha-D-glucosamine 1-phosphate => UDP-N-acetyl-alpha-D-glucosamine. UTP + N-Acetyl-alpha-D-glucosamine 1-phosphate <=> Diphosphate + UDP-N-acetyl-alpha-D-glucosamine (R00416, EC 2.7.7.23). Catalysed by bifunctional UDP-N-acetylglucosamine pyrophosphorylase / glucosamine-1-phosphate N-acetyltransferase: glmU (H9X71_11475).

## Other genes on the map
- galE (H9X71_04765): UDP-glucose 4-epimerase GalE [K01784; EC 5.1.3.2]
- H9X71_05985: NAD-dependent epimerase/dehydratase family protein [K01784; EC 5.1.3.2]
- glf (H9X71_04705): UDP-galactopyranose mutase [K01854; EC 5.4.99.9]
- manA (H9X71_04760): mannose-6-phosphate isomerase, class I [K01809; EC 5.3.1.8]
- H9X71_04565: phospho-sugar mutase [K01840; EC 5.4.2.8]
- H9X71_04795: phosphomannomutase/phosphoglucomutase [K01840; EC 5.4.2.8]

## Modules complete in this genome
- dTDP-L-Rha biosynthesis, Glc-1P => dTDP-L-Rha (M00793)
- GDP-L-Fuc biosynthesis, GDP-Man => GDP-L-Fuc (M01016)
